Organism: Fragaria vesca
Source: MapMan bin assignment (PLAZA 5.0)

Subunit 1 (1):
FvH4_7g03040

Subunit 2 (1):
FvH4_1g06870

MapMan bin: RNA biosynthesis > DNA-dependent RNA polymerase (Pol) complexes > Pol V catalytic components
Identifier: 15.1.5
Parent bin: RNA biosynthesis > DNA-dependent RNA polymerase (Pol) complexes
Child terms with annotated genes: RNA biosynthesis > DNA-dependent RNA polymerase (Pol) complexes > Pol V catalytic components > subunit 1 (1); RNA biosynthesis > DNA-dependent RNA polymerase (Pol) complexes > Pol V catalytic components > subunit 2 (1)
